One subsystem of EMBL GEMs Auraticoccus monumenti MON 2 2, a genome-scale metabolic model of Auraticoccus monumenti MON 2 2: 4 reactions and 3 genes.
The model file names no subsystems; reactions are grouped by the subsystem or pathway that their identifiers have in BiGG, VMH, KEGG or MetaCyc, so a group may be only a fragment of its pathway.

1. 3-hydroxyacyl-CoA dehydratase (3-hydroxyisobutyryl-CoA) (mitochondria), EC 4.2.1.17
   H2O + 2-Methylprop-2-enoyl-CoA -> (S)-3-Hydroxyisobutyryl-CoA  (cytosol)

2. 2 Methylprop 2 enoyl CoA  2 Methylbut 2 enoyl CoA, EC 4.2.1.17
   H2O + Trans-2-Methylbut-2-enoyl-CoA <-> (S)-3-Hydroxy-2-methylbutyryl-CoA  (cytosol)
   Genes: WP_090594410.1

3. 3 hydroxyacyl CoA dehydrogenase  2 Methylacetoacetyl CoA, EC 1.1.1.35
   Nicotinamide adenine dinucleotide + (S)-3-Hydroxy-2-methylbutyryl-CoA <-> H+ + Nicotinamide adenine dinucleotide - reduced + 2-Methyl-3-acetoacetyl-CoA  (cytosol)

4. 2-Methylacetyl-CoA thiolase, EC 2.3.1.9
   Coenzyme A + 2-Methyl-3-acetoacetyl-CoA -> Acetyl-CoA + Propanoyl-CoA  (cytosol)
   Genes: WP_090596003.1 or WP_090596260.1

Genes: WP_090594410.1, WP_090596003.1, WP_090596260.1

Subsystem: Valine, leucine and isoleucine degradation